# Chromatin organisation > DNA methylation > RNA-directed DNA methylation (RdDM) pathway > RNA polymerase-IV/V auxiliary factor (RDM4)

Organism: Chenopodium quinoa
Source: MapMan bin assignment (PLAZA 5.0)

Genes assigned to this bin (2):
- AUR62036230
- LOC110684204 (RNA-directed DNA methylation 4-like)

Identifier: 12.5.1.6
Parent bin: Chromatin organisation > DNA methylation > RNA-directed DNA methylation (RdDM) pathway
